Organism: Durio zibethinus
Source: MapMan bin assignment (PLAZA 5.0)

Oxidoreductase (1):
Duzib187G1458

Membrane-tethering (3):
Duzib132G1036, Duzib133G1484, Duzib138G1424

Protein (4):
Duzib132G1024, Duzib264G1258, Duzib052G1158, Duzib187G0815

MapMan bin: Photosynthesis > photophosphorylation > linear electron flow > ferredoxin-NADP reductase (FNR) activity
Identifier: 1.1.5.2
Parent bin: Photosynthesis > photophosphorylation > linear electron flow
Child terms with annotated genes: Photosynthesis > photophosphorylation > linear electron flow > ferredoxin-NADP reductase (FNR) activity > ferredoxin-NADP oxidoreductase (1); Photosynthesis > photophosphorylation > linear electron flow > ferredoxin-NADP reductase (FNR) activity > FNR membrane-tethering (3); Photosynthesis > photophosphorylation > linear electron flow > ferredoxin-NADP reductase (FNR) activity > FNR-regulatory protein (LIR1) (4)
